Organism: Vigna angularis
Source: PlantRegMap
Method: promoter scan with the factor's binding motif, no further support

Genes with the motif in their promoter (435):
Vang0002ss00570, Vang04g03660, Vang0026ss00250, Vang0065s00130, Vang03g12630, Vang06g02700, Vang01g13960, Vang02g00790, Vang05g03030, Vang03g02130, Vang10g03680, Vang06g25470, Vang0114s00510, Vang02g09170, Vang0010ss01580, Vang0963s00040, Vang03g09120, Vang06g24790, Vang0459s00030, Vang04g01820, Vang06g15310, Vang0313s00210, Vang06g23570, Vang04g02300, Vang0162s00050,
Vang05g07580, Vang0069ss01300, Vang0004ss00930, Vang10g02900, Vang08g02470, Vang02g10810, Vang06g11600, Vang10g04520, Vang11g12570, Vang02g13260, Vang03g02460, Vang0217s00050, Vang06g04750, Vang06g13540, Vang01g16250, Vang04g15440, Vang0370s00150, Vang0045ss00130, Vang06g09670, Vang02g03170, Vang09g01000, Vang08g06130, Vang0333s00060, Vang06g09090, Vang0051s00290,
Vang10g02300, Vang0345s00160, Vang0336s00140, Vang10g02950, Vang07g01800, Vang06g23100, Vang04g17380, Vang0509s00060, Vang0444s00020, Vang05g01960, Vang03g14940, Vang02g08510, Vang0326s00010, Vang07g03400, Vang0229s00190, Vang10g04850, Vang05g00520, Vang06g04240, Vang11g00610, Vang0564s00030, Vang0064ss00530, Vang0200s00090, Vang0039ss00110, Vang06g23200, Vang02g07060,
Vang02g07090, Vang0039ss00370, Vang03g05920, Vang0228s00100, Vang06g10110, Vang02g14880, Vang0155s00300, Vang01g14360, Vang04g04500, Vang0039ss01380, Vang05g01890, Vang0304s00220, Vang0005s01360, Vang0145s00540, Vang09g02660, Vang07g03730, Vang0004ss00770, Vang0070s00020, Vang08g03530, Vang0022ss02520, Vang0121s00600, Vang06g00270, Vang11g07750, Vang11g15070, Vang09g02560,
Vang11g02760, Vang06g16230, Vang05g08160, Vang0293s00070, Vang0387s00220, Vang10g06430, Vang06g24630, Vang0155s00120, Vang0002ss01770, Vang1664s00010, Vang11g17680, Vang0134s00500, Vang06g22560, Vang04g03010, Vang05g01480, Vang02g07340, Vang07g06540, Vang0045ss01740, Vang0176s00240, Vang0477s00150, Vang01g17750, Vang0022ss03630, Vang0010ss01470, Vang05g08070, Vang02g06250,
Vang0082s00070, Vang08g06590, Vang05g07920, Vang0022ss00330, Vang10g03730, Vang0569s00010, Vang0057ss00840, Vang0021ss02350, Vang0057ss00340, Vang03g13370, Vang0010ss01760, Vang06g00840, Vang03g12320, Vang06g10200, Vang0370s00140, Vang0173s00020, Vang0791s00010, Vang01g09310, Vang03g18340, Vang0010ss02950, Vang11g05190, Vang0064ss00870, Vang01g00710, Vang01g16570, Vang11g14770,
Vang09g01500, Vang08g03540, Vang01g12710, Vang07g02810, Vang06g07500, Vang0064ss00430, Vang05g02120, Vang0004ss00940, Vang11g14370, Vang0159s00630, Vang09g04600, Vang01g12660, Vang08g02090, Vang0205s00120, Vang0026ss00350, Vang01g01770, Vang06g14480, Vang11g03120, Vang0021ss00600, Vang01g04780, Vang06g06620, Vang0032ss01740, Vang0082s00520, Vang01g00470, Vang1121s00010,
Vang07g01260, Vang06g03730, Vang03g09150, Vang04g02120, Vang03g09330, Vang08g04040, Vang11g06100, Vang04g02650, Vang07g05900, Vang11g13580, Vang08g04120, Vang02g03570, Vang0410s00060, Vang06g11700, Vang11g05050, Vang08g04190, Vang0109s00040, Vang01g13480, Vang11g18380, Vang04g13170, Vang0176s00370, Vang0674s00020, Vang02g03250, Vang01g06620, Vang0022ss03340,
Vang0005s00830, Vang07g02120, Vang04g11150, Vang02g01150, Vang02g11300, Vang09g00980, Vang02g12950, Vang02g04260, Vang04g16540, Vang08g00170, Vang04g15090, Vang06g15230, Vang03g07700, Vang06g13350, Vang08g02210, Vang06g24930, Vang11g05880, Vang0633s00030, Vang0058ss00810, Vang04g10090, Vang0021ss00990, Vang04g09530, Vang03g04130, Vang09g07590, Vang0021ss01360,
Vang03g14890, Vang09g02870, Vang06g25040, Vang01g13160, Vang0076s00330, Vang0021ss01550, Vang0084s00080, Vang03g07420, Vang0619s00010, Vang02g14830, Vang11g15670, Vang0010ss01960, Vang08g00730, Vang0174s00210, Vang06g09020, Vang01g01070, Vang0013ss00470, Vang0002ss01720, Vang0027ss00150, Vang0022ss04200, Vang03g07140, Vang0580s00050, Vang07g05810, Vang0987s00010, Vang02g04510,
Vang0062ss00620, Vang04g05520, Vang01g16680, Vang1328s00010, Vang06g26100, Vang06g20570, Vang0179s00290, Vang06g04730, Vang0205s00140, Vang06g02100, Vang0217s00200, Vang10g02280, Vang04g08700, Vang0063ss00460, Vang0057ss02040, Vang01g05410, Vang0005s00230, Vang10g00470, Vang03g07910, Vang0184s00150, Vang09g03640, Vang02g04940, Vang0033ss00360, Vang01g16580, Vang08g04600,
Vang04g09130, Vang05g03980, Vang0053ss00330, Vang04g14970, Vang0520s00040, Vang0623s00090, Vang0010ss01620, Vang0197s00060, Vang06g13590, Vang08g02040, Vang03g10200, Vang01g07810, Vang0070s00780, Vang01g12010, Vang07g01500, Vang1212s00010, Vang02g08010, Vang0057ss00380, Vang02g05150, Vang01g06810, Vang0090s00190, Vang01g00560, Vang1575s00010, Vang03g13980, Vang0881s00010,
Vang06g19890, Vang1259s00010, Vang06g05490, Vang01g17830, Vang0017s00580, Vang0017s00830, Vang0022ss04090, Vang0052ss00280, Vang0216s00350, Vang0069ss01560, Vang0568s00050, Vang0584s00010, Vang0112s00230, Vang0173s00260, Vang07g06630, Vang0057s00590, Vang09g01840, Vang0057s00010, Vang0706s00100, Vang11g16950, Vang0137s00310, Vang0022ss03710, Vang11g06900, Vang0114s00410, Vang05g03050,
Vang01g18190, Vang0248s00100, Vang0330s00020, Vang0010ss02150, Vang04g15630, Vang01g07240, Vang04g05970, Vang03g06600, Vang0057ss02280, Vang0058ss00010, Vang07g00220, Vang11g05090, Vang0013ss00380, Vang0010ss02200, Vang1168s00010, Vang03g09000, Vang06g26190, Vang11g09500, Vang0914s00020, Vang04g01350, Vang09g08330, Vang0064ss00810, Vang10g06480, Vang09g08140, Vang0332s00040,
Vang09g04510, Vang06g17380, Vang0184s00240, Vang04g00020, Vang06g21710, Vang0022ss03330, Vang10g02230, Vang0204s00030, Vang0063ss00830, Vang03g16840, Vang02g07280, Vang03g18230, Vang0172s00340, Vang0578s00030, Vang07g07610, Vang2162s00010, Vang02g10190, Vang0114s00390, Vang11g06500, Vang0291s00060, Vang09g04430, Vang06g05190, Vang03g03220, Vang09g02170, Vang04g11780,
Vang0159s00540, Vang06g09220, Vang0137s00010, Vang06g16260, Vang04g13280, Vang06g24990, Vang06g11040, Vang0673s00040, Vang0022ss00250, Vang09g08020, Vang0002ss00220, Vang10g01690, Vang0276s00270, Vang08g06540, Vang0065s00200, Vang02g08860, Vang03g00980, Vang0002ss01120, Vang03g11100, Vang0038s00570, Vang03g16620, Vang05g07770, Vang01g01760, Vang01g02110, Vang02g13380,
Vang0022ss01160, Vang03g15220, Vang05g03310, Vang0063ss00880, Vang11g00810, Vang0228s00170, Vang03g05230, Vang10g00580, Vang02g06130, Vang02g00870, Vang10g04450, Vang0312s00080, Vang04g11680, Vang1427s00020, Vang0021ss01460, Vang0505s00080, Vang0002ss01730, Vang03g02160, Vang1677s00010, Vang01g15460, Vang04g17090, Vang07g04760, Vang0022ss03540, Vang06g23040, Vang09g08720,
Vang02g04310, Vang0410s00040, Vang0754s00030, Vang04g17680, Vang0002ss00170, Vang0521s00050, Vang06g11580, Vang0221s00350, Vang02g05230, Vang0581s00020

Regulon: Vang05g07510 targets
